One subsystem of Paraburkholderia_fungorum_MAG_02_testmultiplegenomes (TheMEMOLab/SalmonMicrobialGenomeAtlas_SMGA), a genome-scale metabolic model of Paraburkholderia fungorum: 4 reactions and 6 genes.
The model file names no subsystems; reactions are grouped by the subsystem or pathway that their identifiers have in BiGG, VMH, KEGG or MetaCyc, so a group may be only a fragment of its pathway.

reaction | equation | compartment | EC | gene rule | PMID
4 Nitrophenyl phosphate phosphohydrolase | H2O + 4-nitrophenyl phosphate(2-) → Phosphate + 4-Nitrophenol | cytosol | 3.1.3.1, 3.1.3.2, 3.1.3.41 | Paraburkholderia_fungorum_MAG_02__testmultiplegenomes.RAST.CDS.7443 | -
Acylamide aminohydrolase | H2O + bzam → Ammonium + Benzoate | cytosol | 3.5.1.4 | Paraburkholderia_fungorum_MAG_02__testmultiplegenomes.RAST.CDS.3229 or Paraburkholderia_fungorum_MAG_02__testmultiplegenomes.RAST.CDS.1989 | -
vanillin NAD oxidoreductase | H2O + NAD+ + Vanillin ⇌ 2 H+ + NADH + Vanillate | cytosol | 1.2.1.67 | Paraburkholderia_fungorum_MAG_02__testmultiplegenomes.RAST.CDS.6921 | -
vanillate oxygen oxidoreductase demethylating | H+ + O2 + NADH + Vanillate → H2O + NAD+ + Formaldehyde + 34dhb | cytosol | 1.14.13.82 | Paraburkholderia_fungorum_MAG_02__testmultiplegenomes.RAST.CDS.8423 or Paraburkholderia_fungorum_MAG_02__testmultiplegenomes.RAST.CDS.23 | -

Subsystem: Aminobenzoate degradation